# Oropetium_20150105_15375 targets (part 3 of 5)

Organism: Oropetium thomaeum
Source: PlantRegMap
Method: promoter scan with the factor's binding motif, no further support

Genes with the motif in their promoter, continued:
Oropetium_20150105_11802, Oropetium_20150105_11809, Oropetium_20150105_11813, Oropetium_20150105_11822, Oropetium_20150105_11831, Oropetium_20150105_11839, Oropetium_20150105_11843, Oropetium_20150105_11851, Oropetium_20150105_11860, Oropetium_20150105_11867, Oropetium_20150105_11868, Oropetium_20150105_11873, Oropetium_20150105_11876, Oropetium_20150105_11886, Oropetium_20150105_11907, Oropetium_20150105_11916, Oropetium_20150105_11931, Oropetium_20150105_11946, Oropetium_20150105_11947, Oropetium_20150105_11950, Oropetium_20150105_11958, Oropetium_20150105_11963, Oropetium_20150105_11970, Oropetium_20150105_11975, Oropetium_20150105_11987,
Oropetium_20150105_11989, Oropetium_20150105_11990, Oropetium_20150105_11991, Oropetium_20150105_12002, Oropetium_20150105_12006, Oropetium_20150105_12007, Oropetium_20150105_12015, Oropetium_20150105_12022, Oropetium_20150105_12026, Oropetium_20150105_12028, Oropetium_20150105_12039, Oropetium_20150105_12042, Oropetium_20150105_12046, Oropetium_20150105_12054, Oropetium_20150105_12056, Oropetium_20150105_12072, Oropetium_20150105_12074, Oropetium_20150105_12083, Oropetium_20150105_12084, Oropetium_20150105_12086, Oropetium_20150105_12090, Oropetium_20150105_12093, Oropetium_20150105_12094, Oropetium_20150105_12100, Oropetium_20150105_12104,
Oropetium_20150105_12105, Oropetium_20150105_12111, Oropetium_20150105_12134, Oropetium_20150105_12135, Oropetium_20150105_12159, Oropetium_20150105_12164, Oropetium_20150105_12173, Oropetium_20150105_12174, Oropetium_20150105_12180, Oropetium_20150105_12182, Oropetium_20150105_12186, Oropetium_20150105_12192, Oropetium_20150105_12197, Oropetium_20150105_12206, Oropetium_20150105_12208, Oropetium_20150105_12209, Oropetium_20150105_12210, Oropetium_20150105_12218, Oropetium_20150105_12220, Oropetium_20150105_12222, Oropetium_20150105_12228, Oropetium_20150105_12245, Oropetium_20150105_12247, Oropetium_20150105_12254, Oropetium_20150105_12263,
Oropetium_20150105_12289, Oropetium_20150105_12291, Oropetium_20150105_12298, Oropetium_20150105_12312, Oropetium_20150105_12313, Oropetium_20150105_12320, Oropetium_20150105_12321, Oropetium_20150105_12330, Oropetium_20150105_12332, Oropetium_20150105_12342, Oropetium_20150105_12346, Oropetium_20150105_12347, Oropetium_20150105_12358, Oropetium_20150105_12366, Oropetium_20150105_12368, Oropetium_20150105_12374, Oropetium_20150105_12376, Oropetium_20150105_12378, Oropetium_20150105_12382, Oropetium_20150105_12383, Oropetium_20150105_12391, Oropetium_20150105_12395, Oropetium_20150105_12397, Oropetium_20150105_12398, Oropetium_20150105_12399,
Oropetium_20150105_12405, Oropetium_20150105_12410, Oropetium_20150105_12412, Oropetium_20150105_12417, Oropetium_20150105_12434, Oropetium_20150105_12441, Oropetium_20150105_12445, Oropetium_20150105_12446, Oropetium_20150105_12453, Oropetium_20150105_12479, Oropetium_20150105_12506, Oropetium_20150105_12507, Oropetium_20150105_12508, Oropetium_20150105_12509, Oropetium_20150105_12511, Oropetium_20150105_12512, Oropetium_20150105_12513, Oropetium_20150105_12516, Oropetium_20150105_12521, Oropetium_20150105_12537, Oropetium_20150105_12542, Oropetium_20150105_12562, Oropetium_20150105_12568, Oropetium_20150105_12573, Oropetium_20150105_12585,
Oropetium_20150105_12586, Oropetium_20150105_12595, Oropetium_20150105_12597, Oropetium_20150105_12599, Oropetium_20150105_12605, Oropetium_20150105_12609, Oropetium_20150105_12616, Oropetium_20150105_12621, Oropetium_20150105_12637, Oropetium_20150105_12642, Oropetium_20150105_12645, Oropetium_20150105_12650, Oropetium_20150105_12656, Oropetium_20150105_12659, Oropetium_20150105_12666, Oropetium_20150105_12674, Oropetium_20150105_12700, Oropetium_20150105_12730, Oropetium_20150105_12746, Oropetium_20150105_12762, Oropetium_20150105_12773, Oropetium_20150105_12780, Oropetium_20150105_12781, Oropetium_20150105_12782, Oropetium_20150105_12784,
Oropetium_20150105_12791, Oropetium_20150105_12795, Oropetium_20150105_12811, Oropetium_20150105_12812, Oropetium_20150105_12814, Oropetium_20150105_12832, Oropetium_20150105_12833, Oropetium_20150105_12837, Oropetium_20150105_12854, Oropetium_20150105_12859, Oropetium_20150105_12863, Oropetium_20150105_12878, Oropetium_20150105_12879, Oropetium_20150105_12885, Oropetium_20150105_12892, Oropetium_20150105_12893, Oropetium_20150105_12901, Oropetium_20150105_12903, Oropetium_20150105_12908, Oropetium_20150105_12920, Oropetium_20150105_12921, Oropetium_20150105_12928, Oropetium_20150105_12932, Oropetium_20150105_12941, Oropetium_20150105_12947,
Oropetium_20150105_12948, Oropetium_20150105_12952, Oropetium_20150105_12953, Oropetium_20150105_12958, Oropetium_20150105_12959, Oropetium_20150105_12961, Oropetium_20150105_12974, Oropetium_20150105_12982, Oropetium_20150105_12991, Oropetium_20150105_12994, Oropetium_20150105_12996, Oropetium_20150105_12998, Oropetium_20150105_13002, Oropetium_20150105_13017, Oropetium_20150105_13033, Oropetium_20150105_13038, Oropetium_20150105_13040, Oropetium_20150105_13043, Oropetium_20150105_13053, Oropetium_20150105_13055, Oropetium_20150105_13071, Oropetium_20150105_13082, Oropetium_20150105_13089, Oropetium_20150105_13094, Oropetium_20150105_13099,
Oropetium_20150105_13105, Oropetium_20150105_13109, Oropetium_20150105_13114, Oropetium_20150105_13120, Oropetium_20150105_13126, Oropetium_20150105_13138, Oropetium_20150105_13140, Oropetium_20150105_13141, Oropetium_20150105_13147, Oropetium_20150105_13148, Oropetium_20150105_13172, Oropetium_20150105_13173, Oropetium_20150105_13175, Oropetium_20150105_13180, Oropetium_20150105_13183, Oropetium_20150105_13187, Oropetium_20150105_13192, Oropetium_20150105_13193, Oropetium_20150105_13210, Oropetium_20150105_13212, Oropetium_20150105_13246, Oropetium_20150105_13250, Oropetium_20150105_13252, Oropetium_20150105_13257, Oropetium_20150105_13270,
Oropetium_20150105_13279, Oropetium_20150105_13287, Oropetium_20150105_13288, Oropetium_20150105_13289, Oropetium_20150105_13299, Oropetium_20150105_13300, Oropetium_20150105_13302, Oropetium_20150105_13314, Oropetium_20150105_13322, Oropetium_20150105_13327, Oropetium_20150105_13334, Oropetium_20150105_13337, Oropetium_20150105_13338, Oropetium_20150105_13345, Oropetium_20150105_13362, Oropetium_20150105_13367, Oropetium_20150105_13370, Oropetium_20150105_13371, Oropetium_20150105_13377, Oropetium_20150105_13381, Oropetium_20150105_13384, Oropetium_20150105_13394, Oropetium_20150105_13398, Oropetium_20150105_13401, Oropetium_20150105_13403,
Oropetium_20150105_13407, Oropetium_20150105_13413, Oropetium_20150105_13417, Oropetium_20150105_13419, Oropetium_20150105_13421, Oropetium_20150105_13429, Oropetium_20150105_13432, Oropetium_20150105_13442, Oropetium_20150105_13447, Oropetium_20150105_13452, Oropetium_20150105_13470, Oropetium_20150105_13485, Oropetium_20150105_13509, Oropetium_20150105_13516, Oropetium_20150105_13523, Oropetium_20150105_13533, Oropetium_20150105_13535, Oropetium_20150105_13536, Oropetium_20150105_13541, Oropetium_20150105_13542, Oropetium_20150105_13562, Oropetium_20150105_13569, Oropetium_20150105_13570, Oropetium_20150105_13572, Oropetium_20150105_13589,
Oropetium_20150105_13590, Oropetium_20150105_13591, Oropetium_20150105_13592, Oropetium_20150105_13595, Oropetium_20150105_13614, Oropetium_20150105_13616, Oropetium_20150105_13618, Oropetium_20150105_13620, Oropetium_20150105_13626, Oropetium_20150105_13634, Oropetium_20150105_13635, Oropetium_20150105_13647, Oropetium_20150105_13651, Oropetium_20150105_13652, Oropetium_20150105_13653, Oropetium_20150105_13656, Oropetium_20150105_13664, Oropetium_20150105_13686, Oropetium_20150105_13692, Oropetium_20150105_13693, Oropetium_20150105_13699, Oropetium_20150105_13701, Oropetium_20150105_13706, Oropetium_20150105_13714, Oropetium_20150105_13721,
Oropetium_20150105_13722, Oropetium_20150105_13723, Oropetium_20150105_13730, Oropetium_20150105_13732, Oropetium_20150105_13736, Oropetium_20150105_13739, Oropetium_20150105_13743, Oropetium_20150105_13750, Oropetium_20150105_13761, Oropetium_20150105_13763, Oropetium_20150105_13776, Oropetium_20150105_13777, Oropetium_20150105_13778, Oropetium_20150105_13779, Oropetium_20150105_13830, Oropetium_20150105_13834, Oropetium_20150105_13837, Oropetium_20150105_13847, Oropetium_20150105_13852, Oropetium_20150105_13857, Oropetium_20150105_13867, Oropetium_20150105_13873, Oropetium_20150105_13877, Oropetium_20150105_13885, Oropetium_20150105_13886,
Oropetium_20150105_13897, Oropetium_20150105_13906, Oropetium_20150105_13933, Oropetium_20150105_13935, Oropetium_20150105_13940, Oropetium_20150105_13947, Oropetium_20150105_13953, Oropetium_20150105_13969, Oropetium_20150105_13975, Oropetium_20150105_13977, Oropetium_20150105_13982, Oropetium_20150105_13983, Oropetium_20150105_13986, Oropetium_20150105_13990, Oropetium_20150105_13997, Oropetium_20150105_13998, Oropetium_20150105_14017, Oropetium_20150105_14028, Oropetium_20150105_14031, Oropetium_20150105_14037, Oropetium_20150105_14038, Oropetium_20150105_14040, Oropetium_20150105_14049, Oropetium_20150105_14055, Oropetium_20150105_14063,
Oropetium_20150105_14065, Oropetium_20150105_14070, Oropetium_20150105_14078, Oropetium_20150105_14081, Oropetium_20150105_14089, Oropetium_20150105_14099, Oropetium_20150105_14106, Oropetium_20150105_14112, Oropetium_20150105_14115, Oropetium_20150105_14119, Oropetium_20150105_14134, Oropetium_20150105_14136, Oropetium_20150105_14141, Oropetium_20150105_14145, Oropetium_20150105_14146, Oropetium_20150105_14150, Oropetium_20150105_14154, Oropetium_20150105_14155, Oropetium_20150105_14156, Oropetium_20150105_14167, Oropetium_20150105_14170, Oropetium_20150105_14171, Oropetium_20150105_14177, Oropetium_20150105_14181, Oropetium_20150105_14186,
Oropetium_20150105_14187, Oropetium_20150105_14189, Oropetium_20150105_14197, Oropetium_20150105_14203, Oropetium_20150105_14205, Oropetium_20150105_14206, Oropetium_20150105_14207, Oropetium_20150105_14208, Oropetium_20150105_14209, Oropetium_20150105_14212, Oropetium_20150105_14217, Oropetium_20150105_14235, Oropetium_20150105_14236, Oropetium_20150105_14241, Oropetium_20150105_14242, Oropetium_20150105_14243, Oropetium_20150105_14246, Oropetium_20150105_14254, Oropetium_20150105_14255, Oropetium_20150105_14258, Oropetium_20150105_14260, Oropetium_20150105_14261, Oropetium_20150105_14266, Oropetium_20150105_14267, Oropetium_20150105_14278,
Oropetium_20150105_14284, Oropetium_20150105_14289, Oropetium_20150105_14290, Oropetium_20150105_14291, Oropetium_20150105_14299, Oropetium_20150105_14302, Oropetium_20150105_14303, Oropetium_20150105_14304, Oropetium_20150105_14313, Oropetium_20150105_14314, Oropetium_20150105_14333, Oropetium_20150105_14350, Oropetium_20150105_14377, Oropetium_20150105_14385, Oropetium_20150105_14393, Oropetium_20150105_14402, Oropetium_20150105_14403, Oropetium_20150105_14409, Oropetium_20150105_14421, Oropetium_20150105_14422, Oropetium_20150105_14426, Oropetium_20150105_14435, Oropetium_20150105_14437, Oropetium_20150105_14438, Oropetium_20150105_14439,
Oropetium_20150105_14444, Oropetium_20150105_14448, Oropetium_20150105_14454, Oropetium_20150105_14457, Oropetium_20150105_14459, Oropetium_20150105_14460, Oropetium_20150105_14463, Oropetium_20150105_14464, Oropetium_20150105_14469, Oropetium_20150105_14470, Oropetium_20150105_14482, Oropetium_20150105_14483, Oropetium_20150105_14484, Oropetium_20150105_14497, Oropetium_20150105_14500, Oropetium_20150105_14501, Oropetium_20150105_14502, Oropetium_20150105_14505, Oropetium_20150105_14514, Oropetium_20150105_14519, Oropetium_20150105_14521, Oropetium_20150105_14522, Oropetium_20150105_14523, Oropetium_20150105_14531, Oropetium_20150105_14536,
Oropetium_20150105_14537, Oropetium_20150105_14540, Oropetium_20150105_14541, Oropetium_20150105_14542, Oropetium_20150105_14543, Oropetium_20150105_14554, Oropetium_20150105_14559, Oropetium_20150105_14562, Oropetium_20150105_14563, Oropetium_20150105_14564, Oropetium_20150105_14566, Oropetium_20150105_14578, Oropetium_20150105_14591, Oropetium_20150105_14596, Oropetium_20150105_14598, Oropetium_20150105_14600, Oropetium_20150105_14602, Oropetium_20150105_14604, Oropetium_20150105_14613, Oropetium_20150105_14621, Oropetium_20150105_14625, Oropetium_20150105_14628, Oropetium_20150105_14637, Oropetium_20150105_14642, Oropetium_20150105_14643,
Oropetium_20150105_14652, Oropetium_20150105_14656, Oropetium_20150105_14657, Oropetium_20150105_14665, Oropetium_20150105_14667, Oropetium_20150105_14668, Oropetium_20150105_14683, Oropetium_20150105_14684, Oropetium_20150105_14695, Oropetium_20150105_14698, Oropetium_20150105_14714, Oropetium_20150105_14715, Oropetium_20150105_14724, Oropetium_20150105_14727, Oropetium_20150105_14743, Oropetium_20150105_14747, Oropetium_20150105_14748, Oropetium_20150105_14752, Oropetium_20150105_14753, Oropetium_20150105_14754, Oropetium_20150105_14757, Oropetium_20150105_14771, Oropetium_20150105_14779, Oropetium_20150105_14780, Oropetium_20150105_14781,
Oropetium_20150105_14787, Oropetium_20150105_14793, Oropetium_20150105_14797, Oropetium_20150105_14798, Oropetium_20150105_14800, Oropetium_20150105_14804, Oropetium_20150105_14806, Oropetium_20150105_14815, Oropetium_20150105_14816, Oropetium_20150105_14817, Oropetium_20150105_14819, Oropetium_20150105_14826, Oropetium_20150105_14833, Oropetium_20150105_14835, Oropetium_20150105_14850, Oropetium_20150105_14860, Oropetium_20150105_14877, Oropetium_20150105_14897, Oropetium_20150105_14905, Oropetium_20150105_14906, Oropetium_20150105_14911, Oropetium_20150105_14921, Oropetium_20150105_14925, Oropetium_20150105_14929, Oropetium_20150105_14930,
Oropetium_20150105_14946, Oropetium_20150105_14954, Oropetium_20150105_14955, Oropetium_20150105_14966, Oropetium_20150105_14975, Oropetium_20150105_14978, Oropetium_20150105_14995, Oropetium_20150105_14999, Oropetium_20150105_15002, Oropetium_20150105_15003, Oropetium_20150105_15006, Oropetium_20150105_15008, Oropetium_20150105_15009, Oropetium_20150105_15012, Oropetium_20150105_15015, Oropetium_20150105_15016, Oropetium_20150105_15019, Oropetium_20150105_15028, Oropetium_20150105_15030, Oropetium_20150105_15032, Oropetium_20150105_15036, Oropetium_20150105_15041, Oropetium_20150105_15043, Oropetium_20150105_15045, Oropetium_20150105_15046,
Oropetium_20150105_15055, Oropetium_20150105_15058, Oropetium_20150105_15061, Oropetium_20150105_15066, Oropetium_20150105_15072, Oropetium_20150105_15077, Oropetium_20150105_15080, Oropetium_20150105_15093, Oropetium_20150105_15095, Oropetium_20150105_15097, Oropetium_20150105_15104, Oropetium_20150105_15107, Oropetium_20150105_15109, Oropetium_20150105_15113, Oropetium_20150105_15125, Oropetium_20150105_15127, Oropetium_20150105_15138, Oropetium_20150105_15141, Oropetium_20150105_15142, Oropetium_20150105_15152, Oropetium_20150105_15157, Oropetium_20150105_15163, Oropetium_20150105_15164, Oropetium_20150105_15167, Oropetium_20150105_15170,
Oropetium_20150105_15172, Oropetium_20150105_15176, Oropetium_20150105_15192, Oropetium_20150105_15193, Oropetium_20150105_15194, Oropetium_20150105_15195, Oropetium_20150105_15196, Oropetium_20150105_15198, Oropetium_20150105_15201, Oropetium_20150105_15203, Oropetium_20150105_15209, Oropetium_20150105_15212, Oropetium_20150105_15214, Oropetium_20150105_15218, Oropetium_20150105_15221, Oropetium_20150105_15232, Oropetium_20150105_15239, Oropetium_20150105_15258, Oropetium_20150105_15259, Oropetium_20150105_15261, Oropetium_20150105_15266, Oropetium_20150105_15268, Oropetium_20150105_15269, Oropetium_20150105_15273, Oropetium_20150105_15274,
Oropetium_20150105_15275, Oropetium_20150105_15277, Oropetium_20150105_15287, Oropetium_20150105_15297, Oropetium_20150105_15301, Oropetium_20150105_15306, Oropetium_20150105_15307, Oropetium_20150105_15308, Oropetium_20150105_15309, Oropetium_20150105_15314, Oropetium_20150105_15316, Oropetium_20150105_15323, Oropetium_20150105_15325, Oropetium_20150105_15329, Oropetium_20150105_15339, Oropetium_20150105_15340, Oropetium_20150105_15342, Oropetium_20150105_15344, Oropetium_20150105_15352, Oropetium_20150105_15355, Oropetium_20150105_15357, Oropetium_20150105_15363, Oropetium_20150105_15365, Oropetium_20150105_15373, Oropetium_20150105_15377,
Oropetium_20150105_15379, Oropetium_20150105_15381, Oropetium_20150105_15384, Oropetium_20150105_15385, Oropetium_20150105_15386, Oropetium_20150105_15389, Oropetium_20150105_15390, Oropetium_20150105_15395, Oropetium_20150105_15398, Oropetium_20150105_15399, Oropetium_20150105_15400, Oropetium_20150105_15403, Oropetium_20150105_15405, Oropetium_20150105_15406, Oropetium_20150105_15413, Oropetium_20150105_15414, Oropetium_20150105_15416, Oropetium_20150105_15419, Oropetium_20150105_15425, Oropetium_20150105_15433, Oropetium_20150105_15440, Oropetium_20150105_15442, Oropetium_20150105_15444, Oropetium_20150105_15456, Oropetium_20150105_15462,
Oropetium_20150105_15464, Oropetium_20150105_15467, Oropetium_20150105_15470, Oropetium_20150105_15491, Oropetium_20150105_15493, Oropetium_20150105_15494, Oropetium_20150105_15504, Oropetium_20150105_15518, Oropetium_20150105_15520, Oropetium_20150105_15524, Oropetium_20150105_15525, Oropetium_20150105_15533, Oropetium_20150105_15534, Oropetium_20150105_15548, Oropetium_20150105_15558, Oropetium_20150105_15573, Oropetium_20150105_15575, Oropetium_20150105_15578, Oropetium_20150105_15580, Oropetium_20150105_15581, Oropetium_20150105_15600, Oropetium_20150105_15608, Oropetium_20150105_15615, Oropetium_20150105_15618, Oropetium_20150105_15620,
Oropetium_20150105_15622, Oropetium_20150105_15627, Oropetium_20150105_15643, Oropetium_20150105_15650, Oropetium_20150105_15653, Oropetium_20150105_15663, Oropetium_20150105_15669, Oropetium_20150105_15685, Oropetium_20150105_15687, Oropetium_20150105_15690, Oropetium_20150105_15697, Oropetium_20150105_15704, Oropetium_20150105_15707, Oropetium_20150105_15710, Oropetium_20150105_15711, Oropetium_20150105_15715, Oropetium_20150105_15716, Oropetium_20150105_15717, Oropetium_20150105_15731, Oropetium_20150105_15743, Oropetium_20150105_15745, Oropetium_20150105_15749, Oropetium_20150105_15751, Oropetium_20150105_15755, Oropetium_20150105_15761,
Oropetium_20150105_15764, Oropetium_20150105_15766, Oropetium_20150105_15784, Oropetium_20150105_15787, Oropetium_20150105_15801, Oropetium_20150105_15811, Oropetium_20150105_15812, Oropetium_20150105_15813, Oropetium_20150105_15819, Oropetium_20150105_15822, Oropetium_20150105_15827, Oropetium_20150105_15828, Oropetium_20150105_15833, Oropetium_20150105_15838, Oropetium_20150105_15841, Oropetium_20150105_15843, Oropetium_20150105_15852, Oropetium_20150105_15868, Oropetium_20150105_15872, Oropetium_20150105_15873, Oropetium_20150105_15881, Oropetium_20150105_15885, Oropetium_20150105_15886, Oropetium_20150105_15894, Oropetium_20150105_15900,
Oropetium_20150105_15914, Oropetium_20150105_15915, Oropetium_20150105_15916, Oropetium_20150105_15917, Oropetium_20150105_15924, Oropetium_20150105_15929, Oropetium_20150105_15930, Oropetium_20150105_15934, Oropetium_20150105_15956, Oropetium_20150105_15970, Oropetium_20150105_15973, Oropetium_20150105_15985, Oropetium_20150105_15989, Oropetium_20150105_15993, Oropetium_20150105_16007, Oropetium_20150105_16011, Oropetium_20150105_16037, Oropetium_20150105_16041, Oropetium_20150105_16053, Oropetium_20150105_16062, Oropetium_20150105_16073, Oropetium_20150105_16074, Oropetium_20150105_16075, Oropetium_20150105_16080, Oropetium_20150105_16083,
Oropetium_20150105_16087, Oropetium_20150105_16090, Oropetium_20150105_16094, Oropetium_20150105_16097, Oropetium_20150105_16103, Oropetium_20150105_16109, Oropetium_20150105_16137, Oropetium_20150105_16138, Oropetium_20150105_16152, Oropetium_20150105_16156, Oropetium_20150105_16166, Oropetium_20150105_16167, Oropetium_20150105_16175, Oropetium_20150105_16181, Oropetium_20150105_16186, Oropetium_20150105_16187, Oropetium_20150105_16197, Oropetium_20150105_16206, Oropetium_20150105_16215, Oropetium_20150105_16236, Oropetium_20150105_16253, Oropetium_20150105_16263, Oropetium_20150105_16264, Oropetium_20150105_16273, Oropetium_20150105_16283,
Oropetium_20150105_16302, Oropetium_20150105_16317, Oropetium_20150105_16320, Oropetium_20150105_16325, Oropetium_20150105_16329, Oropetium_20150105_16333, Oropetium_20150105_16352, Oropetium_20150105_16353, Oropetium_20150105_16366, Oropetium_20150105_16373, Oropetium_20150105_16378, Oropetium_20150105_16382, Oropetium_20150105_16384, Oropetium_20150105_16385, Oropetium_20150105_16389, Oropetium_20150105_16390, Oropetium_20150105_16399, Oropetium_20150105_16403, Oropetium_20150105_16410, Oropetium_20150105_16413, Oropetium_20150105_16416, Oropetium_20150105_16417, Oropetium_20150105_16418, Oropetium_20150105_16420, Oropetium_20150105_16425,
Oropetium_20150105_16428, Oropetium_20150105_16429, Oropetium_20150105_16431, Oropetium_20150105_16433, Oropetium_20150105_16437, Oropetium_20150105_16439, Oropetium_20150105_16443, Oropetium_20150105_16444, Oropetium_20150105_16449, Oropetium_20150105_16459, Oropetium_20150105_16460, Oropetium_20150105_16469, Oropetium_20150105_16478, Oropetium_20150105_16479, Oropetium_20150105_16480, Oropetium_20150105_16487, Oropetium_20150105_16497, Oropetium_20150105_16502, Oropetium_20150105_16505, Oropetium_20150105_16506, Oropetium_20150105_16516, Oropetium_20150105_16530, Oropetium_20150105_16543, Oropetium_20150105_16545, Oropetium_20150105_16546,
Oropetium_20150105_16547, Oropetium_20150105_16551, Oropetium_20150105_16555, Oropetium_20150105_16564, Oropetium_20150105_16575, Oropetium_20150105_16581, Oropetium_20150105_16590, Oropetium_20150105_16601, Oropetium_20150105_16605, Oropetium_20150105_16620, Oropetium_20150105_16625, Oropetium_20150105_16627, Oropetium_20150105_16628, Oropetium_20150105_16629, Oropetium_20150105_16640, Oropetium_20150105_16657, Oropetium_20150105_16661, Oropetium_20150105_16662, Oropetium_20150105_16663, Oropetium_20150105_16671, Oropetium_20150105_16714, Oropetium_20150105_16718, Oropetium_20150105_16722, Oropetium_20150105_16732, Oropetium_20150105_16733,
Oropetium_20150105_16735, Oropetium_20150105_16738, Oropetium_20150105_16739, Oropetium_20150105_16740, Oropetium_20150105_16746, Oropetium_20150105_16758, Oropetium_20150105_16768, Oropetium_20150105_16769, Oropetium_20150105_16773, Oropetium_20150105_16774, Oropetium_20150105_16776, Oropetium_20150105_16780, Oropetium_20150105_16797, Oropetium_20150105_16798, Oropetium_20150105_16808, Oropetium_20150105_16812, Oropetium_20150105_16814, Oropetium_20150105_16819, Oropetium_20150105_16820, Oropetium_20150105_16823, Oropetium_20150105_16827, Oropetium_20150105_16831, Oropetium_20150105_16834, Oropetium_20150105_16835, Oropetium_20150105_16837,
Oropetium_20150105_16838, Oropetium_20150105_16840, Oropetium_20150105_16841, Oropetium_20150105_16843, Oropetium_20150105_16847, Oropetium_20150105_16848, Oropetium_20150105_16850, Oropetium_20150105_16851, Oropetium_20150105_16858, Oropetium_20150105_16861, Oropetium_20150105_16862, Oropetium_20150105_16872, Oropetium_20150105_16878, Oropetium_20150105_16879, Oropetium_20150105_16880, Oropetium_20150105_16884, Oropetium_20150105_16896, Oropetium_20150105_16900, Oropetium_20150105_16904, Oropetium_20150105_16905, Oropetium_20150105_16907, Oropetium_20150105_16909, Oropetium_20150105_16910, Oropetium_20150105_16914, Oropetium_20150105_16916,
Oropetium_20150105_16934, Oropetium_20150105_16936, Oropetium_20150105_16937, Oropetium_20150105_16941, Oropetium_20150105_16944, Oropetium_20150105_16946, Oropetium_20150105_16954, Oropetium_20150105_16956, Oropetium_20150105_16959, Oropetium_20150105_16961, Oropetium_20150105_16962, Oropetium_20150105_16964, Oropetium_20150105_16965, Oropetium_20150105_16967, Oropetium_20150105_16982, Oropetium_20150105_16985, Oropetium_20150105_16989, Oropetium_20150105_16991, Oropetium_20150105_17016, Oropetium_20150105_17018, Oropetium_20150105_17026, Oropetium_20150105_17030, Oropetium_20150105_17037, Oropetium_20150105_17052, Oropetium_20150105_17058,
Oropetium_20150105_17061, Oropetium_20150105_17064, Oropetium_20150105_17065, Oropetium_20150105_17076, Oropetium_20150105_17078, Oropetium_20150105_17079, Oropetium_20150105_17081, Oropetium_20150105_17083, Oropetium_20150105_17093, Oropetium_20150105_17115, Oropetium_20150105_17121, Oropetium_20150105_17123, Oropetium_20150105_17132, Oropetium_20150105_17133, Oropetium_20150105_17151, Oropetium_20150105_17152, Oropetium_20150105_17158, Oropetium_20150105_17164, Oropetium_20150105_17167, Oropetium_20150105_17171, Oropetium_20150105_17187, Oropetium_20150105_17191, Oropetium_20150105_17204, Oropetium_20150105_17206, Oropetium_20150105_17229,
Oropetium_20150105_17235, Oropetium_20150105_17251, Oropetium_20150105_17252, Oropetium_20150105_17256, Oropetium_20150105_17259, Oropetium_20150105_17264, Oropetium_20150105_17266, Oropetium_20150105_17274, Oropetium_20150105_17292, Oropetium_20150105_17304, Oropetium_20150105_17318, Oropetium_20150105_17331, Oropetium_20150105_17333, Oropetium_20150105_17335, Oropetium_20150105_17342, Oropetium_20150105_17346, Oropetium_20150105_17347, Oropetium_20150105_17354, Oropetium_20150105_17363, Oropetium_20150105_17366, Oropetium_20150105_17369, Oropetium_20150105_17372, Oropetium_20150105_17374, Oropetium_20150105_17378, Oropetium_20150105_17381
